A KEGG organism pathway
Organism: Schlesneria sphaerica (Prokaryotes > Bacteria > Planctomycetota > Schlesneria)
Projected from a reference pathway through KEGG orthologs, so not all of it need apply to this organism.
Only part of this genome's gene assignments is listed here.

Reaction sequence 1 (genes listed for only part of it)
1) D-Glyceraldehyde 3-phosphate + Pyruvate <=> 1-Deoxy-D-xylulose 5-phosphate. Pyruvate + D-Glyceraldehyde 3-phosphate <=> 1-Deoxy-D-xylulose 5-phosphate + CO2 (R05636, EC 2.2.1.7). Catalysed by 1-deoxy-D-xylulose-5-phosphate synthase: dxs (ACGY09_12025).
2) 1-Deoxy-D-xylulose 5-phosphate => 2-C-Methyl-D-erythritol 4-phosphate. Reaction R05688.
3) 2-C-Methyl-D-erythritol 4-phosphate => 4-(Cytidine 5'-diphospho)-2-C-methyl-D-erythritol. Reaction R05633.
4) 4-(Cytidine 5'-diphospho)-2-C-methyl-D-erythritol => 2-Phospho-4-(cytidine 5'-diphospho)-2-C-methyl-D-erythritol. 4-(Cytidine 5'-diphospho)-2-C-methyl-D-erythritol + ATP <=> 2-Phospho-4-(cytidine 5'-diphospho)-2-C-methyl-D-erythritol + ADP (R05634, EC 2.7.1.148). Catalysed by 4-diphosphocytidyl-2-C-methyl-D-erythritol kinase: ispE (ACGY09_12940).
5) 2-Phospho-4-(cytidine 5'-diphospho)-2-C-methyl-D-erythritol => 2-C-Methyl-D-erythritol 2,4-cyclodiphosphate. 2-Phospho-4-(cytidine 5'-diphospho)-2-C-methyl-D-erythritol <=> 2-C-Methyl-D-erythritol 2,4-cyclodiphosphate + CMP (R05637, EC 4.6.1.12). Catalysed by 2-C-methyl-D-erythritol 2,4-cyclodiphosphate synthase: ispF (ACGY09_15980).
6) 2-C-Methyl-D-erythritol 2,4-cyclodiphosphate => 1-Hydroxy-2-methyl-2-butenyl 4-diphosphate. 2-C-Methyl-D-erythritol 2,4-cyclodiphosphate + 2 Reduced ferredoxin <=> 1-Hydroxy-2-methyl-2-butenyl 4-diphosphate + H2O + 2 Oxidized ferredoxin (R08689, EC 1.17.7.1). Catalysed by (E)-4-hydroxy-3-methylbut-2-enyl-diphosphate synthase: ispG (ACGY09_07530). Alternatively: 1-Hydroxy-2-methyl-2-butenyl 4-diphosphate + H2O + Oxidized flavodoxin <=> 2-C-Methyl-D-erythritol 2,4-cyclodiphosphate + Reduced flavodoxin (R10859, EC 1.17.7.3). Catalysed by (E)-4-hydroxy-3-methylbut-2-enyl-diphosphate synthase: ispG.
7) 1-Hydroxy-2-methyl-2-butenyl 4-diphosphate => Isopentenyl diphosphate. Reaction R05884.
8) Isopentenyl diphosphate <=> Dimethylallyl diphosphate. Reaction R01123.

The pathway described above: Terpenoid backbone biosynthesis - Schlesneria sphaerica
KEGG pathway sspe00900
Class: Metabolism > Metabolism of terpenoids and polyketides

Modules complete in this genome
- C5 isoprenoid biosynthesis, non-mevalonate pathway (M00096)
